UDP-alpha-D-glucuronate biosynthesis in Trichoderma parareesei

Class: Nucleotide-sugar biosynthesis. Proteins placed by automatic annotation (unreviewed entries).

Sub-pathway: UDP-alpha-D-glucuronate from UDP-alpha-D-glucose
Step 1 of 1: UDP-glucose 6-dehydrogenase (EC 1.1.1.22). Genes: A9Z42_0065350 (A0A2H2ZMA9)
  UDP-alpha-D-glucose + 2 NAD(+) + H2O = UDP-alpha-D-glucuronate + 2 NADH + 3 H(+) [RHEA:23596]
